Butanoate metabolism - Entomomonas asaccharolytica
KEGG pathway eaz00650
Organism: Entomomonas asaccharolytica (Prokaryotes > Bacteria > other Gammaproteobacteria > Entomomonas)
Projected from a reference pathway through KEGG orthologs, so not all of it need apply to this organism.
Class: Metabolism > Carbohydrate metabolism

GABA (gamma-Aminobutyrate) shunt (module M00027, partly present)
1) L-Glutamate => 4-Aminobutanoate. Reaction R00261. No gene is listed for this step.
2) 4-Aminobutanoate <=> Succinate semialdehyde. 4-Aminobutanoate + 2-Oxoglutarate <=> Succinate semialdehyde + L-Glutamate (R01648, EC 2.6.1.19). Catalysed by 4-aminobutyrate aminotransferase / (S)-3-amino-2-methylpropionate transaminase / 5-aminovalerate transaminase: JHT90_07680; 5-aminovalerate/4-aminobutyrate aminotransferase: gabT (JHT90_04770). Alternatively: 4-Aminobutanoate + Pyruvate <=> Succinate semialdehyde + L-Alanine (R10178, EC 2.6.1.96). Catalysed by 4-aminobutyrate---pyruvate transaminase: JHT90_15145.
3) Succinate semialdehyde => Succinate. Succinate semialdehyde + NAD+ + H2O <=> Succinate + NADH + H+ (R00713, EC 1.2.1.16). Catalysed by succinate-semialdehyde dehydrogenase / glutarate-semialdehyde dehydrogenase: gabD (JHT90_04765), JHT90_05290. Alternatively: Succinate semialdehyde + NADP+ + H2O <=> Succinate + NADPH + H+ (R00714, EC 1.2.1.16, 1.2.1.79). Catalysed by succinate-semialdehyde dehydrogenase / glutarate-semialdehyde dehydrogenase: gabD, JHT90_05290.

Further reactions
Acetyl-CoA <=> Acetoacetyl-CoA. 2 Acetyl-CoA <=> CoA + Acetoacetyl-CoA (R00238, EC 2.3.1.9). Catalysed by acetyl-CoA C-acetyltransferase: JHT90_12265.
Acetoacetate <=> (R)-3-Hydroxybutanoate. (R)-3-Hydroxybutanoate + NAD+ <=> Acetoacetate + NADH + H+ (R01361, EC 1.1.1.30). Catalysed by 3-hydroxybutyrate dehydrogenase: JHT90_03815.
Succinate <=> Fumarate. Quinone + Succinate <=> Hydroquinone + Fumarate (R02164, EC 1.3.5.1). Catalysed by succinate dehydrogenase flavoprotein subunit: JHT90_07200; succinate dehydrogenase iron-sulfur subunit: JHT90_07205; succinate dehydrogenase cytochrome b subunit: sdhC (JHT90_07190); succinate dehydrogenase membrane anchor subunit: sdhD (JHT90_07195).
Pyruvate => (S)-2-Acetolactate. (S)-2-Acetolactate + CO2 <=> 2 Pyruvate (R00226, EC 2.2.1.6). Catalysed by acetolactate synthase I/II/III large subunit: JHT90_01170, JHT90_03940; acetolactate synthase I/III small subunit: ilvN (JHT90_01175).
(R)-Acetoin <=> (R,R)-Butane-2,3-diol. (R,R)-Butane-2,3-diol + NAD+ <=> (R)-Acetoin + NADH + H+ (R02946, EC 1.1.1.4). Catalysed by alcohol / (R,R)-butanediol / aldehyde dehydrogenase: JHT90_10655.
Crotonoyl-CoA <=> (S)-3-Hydroxybutanoyl-CoA. (S)-3-Hydroxybutanoyl-CoA <=> Crotonoyl-CoA + H2O (R03026, EC 4.2.1.17). Catalysed by enoyl-CoA hydratase: JHT90_12565; 3-hydroxyacyl-CoA dehydrogenase / enoyl-CoA hydratase / 3-hydroxybutyryl-CoA epimerase / enoyl-CoA isomerase: fadB (JHT90_05075).
(S)-3-Hydroxybutanoyl-CoA <=> Acetoacetyl-CoA. (S)-3-Hydroxybutanoyl-CoA + NAD+ <=> Acetoacetyl-CoA + NADH + H+ (R01975, EC 1.1.1.35). Catalysed by 3-hydroxyacyl-CoA dehydrogenase / enoyl-CoA hydratase / 3-hydroxybutyryl-CoA epimerase / enoyl-CoA isomerase: fadB.
(S)-3-Hydroxybutanoyl-CoA <=> Acetoacetyl-CoA. (S)-3-Hydroxybutanoyl-CoA + NADP+ <=> Acetoacetyl-CoA + NADPH + H+ (R01976, EC 1.1.1.157). Catalysed by 3-hydroxybutyryl-CoA dehydrogenase: JHT90_12560.
(S)-3-Hydroxybutanoyl-CoA <=> (R)-3-Hydroxybutanoyl-CoA (R03276, EC 5.1.2.3). Catalysed by 3-hydroxyacyl-CoA dehydrogenase / enoyl-CoA hydratase / 3-hydroxybutyryl-CoA epimerase / enoyl-CoA isomerase: fadB.
(R)-3-Hydroxybutanoyl-CoA <=> Acetoacetyl-CoA. (R)-3-Hydroxybutanoyl-CoA + NADP+ <=> Acetoacetyl-CoA + NADPH + H+ (R01977, EC 1.1.1.36). Catalysed by acetoacetyl-CoA reductase: JHT90_12260.
(R)-3-Hydroxybutanoyl-CoA <=> Crotonoyl-CoA. (R)-3-Hydroxybutanoyl-CoA <=> Crotonoyl-CoA + H2O (R03027, EC 4.2.1.55). Catalysed by 3-hydroxybutyryl-CoA dehydratase: JHT90_05635.
(R)-3-Hydroxybutanoyl-CoA <=> Poly-beta-hydroxybutyrate. n (R)-3-Hydroxybutanoyl-CoA <=> Poly-beta-hydroxybutyrate + n CoA (R04254, EC 2.3.1.304). Catalysed by poly[(R)-3-hydroxyalkanoate] polymerase subunit PhaC: phaC (JHT90_12270).
